Pathway: Linoleic acid metabolism - Serratia quinivorans
KEGG pathway squ00591
Organism: Serratia quinivorans (Prokaryotes > Bacteria > Enterobacteria > Serratia)
Projected from a reference pathway through KEGG orthologs, so not all of it need apply to this organism.
Only part of this genome's gene assignments is listed here.
Class: Metabolism > Lipid metabolism

[Reactions]
* Phosphatidylcholine => Linoleate. Phosphatidylcholine + H2O <=> 1-Acyl-sn-glycero-3-phosphocholine + Linoleate (R07064, EC 3.1.1.4). Catalysed by phospholipase A1/A2: pldA (E4343_15305).
* Linoleate => (6Z,9Z,12Z)-Octadecatrienoic acid. Linoleate + 2 Reduced ferredoxin + Oxygen + 2 H+ <=> (6Z,9Z,12Z)-Octadecatrienoic acid + 2 Oxidized ferredoxin + 2 H2O (R07063, EC 1.14.19.46). Catalysed by sn-1 linoleoyl-lipid 6-desaturase: E4343_01725, E4343_01730.
